Salmonella enterica subsp. enterica serovar Enteritidis str. SA19970510
============================================================

Carbohydrate-active enzymes of this genome, by CAZy family (locus or protein name [GenBank protein]).
Taxonomy ID: 1412473
Lineage: cellular organisms; Bacteria; Pseudomonadati; Pseudomonadota; Gammaproteobacteria; Enterobacterales; Enterobacteriaceae; Salmonella; Salmonella enterica; Salmonella enterica subsp. enterica; Salmonella enterica subsp. enterica serovar Enteritidis
Glycoside Hydrolases (GH) in 47 proteins; GlycosylTransferases (GT) in 43 proteins; Carbohydrate Esterases (CE) in 3 proteins; Carbohydrate-Binding Modules (CBM) in 12 proteins

GH1
  AU51_16840 [AHP29544.1]
  AU51_20965 [AHP30247.1]
GH3
  AU51_10650 [AHP28488.1]
  AU51_12535 [AHP28813.1]
GH4
  AU51_09985 [AHP28375.1]
  AU51_23845 [AHP30708.1]
GH8
  AU51_20030 [AHP30089.1]
GH13
  AU51_08670 [AHP28139.1]
  AU51_06075 [AHP27698.1]
  AU51_24580 [AHP30838.1]
  AU51_20325 (MalS) [AHP30139.1]
GH18+CBM5
  AU51_00095 [AHP26692.1]
GH19
  AU51_11275 [AHP28594.1]
  AU51_06725 (fragment) [AHP27810.1]
GH19+CBM73
  AU51_01360 [AHP26912.1]
GH23
  AU51_07175 (EmtA) [AHP27882.1]
  AU51_25380 [AHP30957.1]
  AU51_14820 [AHP29191.1]
  AU51_15845 [AHP29367.1]
  AU51_17215 (MltC) [AHP29605.1]
GH23+CBM50+CBM50
  AU51_01495 (MltD) [AHP26933.1]
GH24
  AU51_19955 (fragment) [AHP30077.1]
  AU51_06635 [AHP27796.1]
GH31
  AU51_20795 [AHP30225.1]
  AU51_00230 [AHP26715.1]
  AU51_22305 [AHP30460.1]
GH33
  AU51_10400 [AHP28448.1]
GH37
  AU51_19945 (TreF) [AHP30075.1]
  AU51_07190 (TreA) [AHP27885.1]
GH43
  AU51_00875 [AHP26824.1]
GH73
  AU51_20315 [AHP30138.1]
  AU51_10805 (FlgJ) [AHP28515.1]
GH77
  AU51_19470 (MalQ) [AHP29988.1]
GH102
  AU51_16480 (MltA) [AHP29482.1]
GH103
  AU51_15590 [AHP29319.1]
GH105
  AU51_06360 [AHP27745.1]
GH108
  AU51_08130 [AHP28041.1]
  AU51_00085 [AHP26690.1]
GH127
  AU51_20405 [AHP30154.1]
GH186
  AU51_10985 (MdoG) [AHP28547.1]
  AU51_08315 (MdoD) [AHP28074.1]
GHnc
  AU51_21085 [AHP30266.1]
GT1
  AU51_15250 [AHP29265.1]
GT2
  AU51_12100 [AHP28732.1]
  AU51_20575 [AHP30184.1]
  AU51_13210 [AHP28927.1]
  AU51_20040 (BcsA) [AHP30091.1]
  AU51_12110 [AHP28734.1]
  AU51_12240 [AHP28759.1]
  AU51_03010 [AHP27198.1]
  AU51_12260 [AHP28763.1]
  AU51_10980 [AHP28546.1]
  AU51_13775 (short fragment) [AHP29023.1]
GT4
  AU51_20650 [AHP30199.1]
  AU51_20610 [AHP30191.1]
  AU51_12215 [AHP28754.1]
  AU51_20635 [AHP30196.1]
  AU51_12185 [AHP28748.1]
  AU51_12105 [AHP28733.1]
GT5
  AU51_19575 (GlgA) [AHP30009.1]
GT8
  AU51_20625 [AHP30194.1]
  AU51_20630 [AHP30195.1]
GT9
  AU51_20600 [AHP30189.1]
  AU51_20595 [AHP30188.1]
  AU51_20655 [AHP30200.1]
GT19
  AU51_01340 (LpxB) [AHP26908.1]
GT20
  AU51_06265 [AHP27729.1]
GT26
  AU51_21785 [AHP30383.1]
GT28
  AU51_00755 (MurG) [AHP26803.1]
GT30
  AU51_20660 [AHP30201.1]
GT35
  AU51_19475 [AHP29989.1]
  AU51_19570 [AHP30008.1]
GT51
  AU51_18410 (MtgA) [AHP29808.1]
  AU51_01125 (MrcB) [AHP26867.1]
  AU51_14605 [AHP29154.1]
  AU51_19355 (MrcA) [AHP29968.1]
GT56
  AU51_21775 [AHP30381.1]
GT73
  AU51_20615 [AHP30192.1]
GT83
  AU51_13225 (ArnT) [AHP28930.1]
GT119
  AU51_00750 [AHP26802.1]
  AU51_03425 [AHP27272.1]
GT120
  AU51_21780 [AHP30382.1]
GT121
  AU51_20605 [AHP30190.1]
GTnc
  AU51_12250 [AHP28761.1]
  AU51_23120 [AHP30590.1]
CE8
  AU51_04210 [AHP27392.1]
CE9
  AU51_03680 (NagA) [AHP27307.1]
CE11
  AU51_00785 (LpxC) [AHP26809.1]
CBM34+GH13
  AU51_02170 [AHP27048.1]
CBM48+GH13
  AU51_19590 [AHP30012.1]
  AU51_19585 [AHP30011.1]
  AU51_08675 [AHP28140.1]
  AU51_08665 [AHP28138.1]
CBM50
  AU51_06470 [AHP27766.1]
  AU51_16090 (NlpD) [AHP29413.1]
  AU51_16765 [AHP29530.1]
  AU51_15370 [AHP29286.1]